Organism: Chinchilla lanigera
Source: Rat Genome Database Pathway Ontology annotations
Evidence codes: ISO sequence orthology

Genes annotated directly: ISO from SMPDB (45):
- Abcc4 (ATP binding cassette subfamily C member 4 (PEL blood group))
- Abcc5 (ATP binding cassette subfamily C member 5)
- Ada (adenosine deaminase)
- Adcy10 (adenylate cyclase 10)
- Adk (adenosine kinase)
- Adsl (adenylosuccinate lyase)
- Adss2 (adenylosuccinate synthase 2)
- Ak1 (adenylate kinase 1)
- Ampd1 (adenosine monophosphate deaminase 1)
- Aox1 (aldehyde oxidase 1)
- Aprt (adenine phosphoribosyltransferase)
- Atad1 (ATPase family AAA domain containing 1)
- Atic (5-aminoimidazole-4-carboxamide ribonucleotide formyltransferase/IMP cyclohydrolase)
- Dguok (deoxyguanosine kinase)
- Entpd5 (ectonucleoside triphosphate diphosphohydrolase 5)
- Entpd8 (ectonucleoside triphosphate diphosphohydrolase 8)
- Gart (phosphoribosylglycinamide formyltransferase, phosphoribosylglycinamide synthetase, phosphoribosylaminoimidazole synthetase)
- Gda (guanine deaminase)
- Gmpr (guanosine monophosphate reductase)
- Gmps (guanosine monophosphate synthase)
- Gucy1a2 (guanylate cyclase 1 soluble subunit alpha 2)
- Gucy1b1 (guanylate cyclase 1 soluble subunit beta 1)
- Guk1 (guanylate kinase 1)
- Hprt1 (hypoxanthine phosphoribosyltransferase 1)
- Impdh1 (inosine monophosphate dehydrogenase 1)
- Itpa (inosine triphosphatase)
- Nme6 (NME/NM23 nucleoside diphosphate kinase 6)
- Nt5c2 (5'-nucleotidase, cytosolic II)
- Nudt2 (nudix hydrolase 2)
- Nudt5 (nudix hydrolase 5)
- Paics (phosphoribosylaminoimidazole carboxylase and phosphoribosylaminoimidazolesuccinocarboxamide synthase)
- Pde10a (phosphodiesterase 10A)
- Pde4d (phosphodiesterase 4D)
- Pfas (phosphoribosylformylglycinamidine synthase)
- Pnp (purine nucleoside phosphorylase)
- Ppat (phosphoribosyl pyrophosphate amidotransferase)
- Prps1l1 (phosphoribosyl pyrophosphate synthetase 1 like 1)
- Rac1 (Rac family small GTPase 1)
- Rrm1 (ribonucleotide reductase catalytic subunit M1)
- Rrm2 (ribonucleotide reductase regulatory subunit M2)
- Slc28a2 (solute carrier family 28 member 2)
- Slc28a3 (solute carrier family 28 member 3)
- Slc29a1 (solute carrier family 29 member 1 (Augustine blood group))
- Slc29a2 (solute carrier family 29 member 2)
- Tpmt (thiopurine S-methyltransferase)

Pathway: tioguanine pharmacodynamics pathway
The pathway of teniposide-target interactions and of the biochemical or physiological responses to drug. The drug is used in the treatment of several leukemia types, ulcerative colitis and some autoimmune diseases. Derivatives of tioguanine exert several cytotoxic effects. Genetic variations can cause differences in the response of the organism to the drug.
Identifier: PW:0002394
Parent terms: is a tioguanine drug pathway
